# Viral life cycle - HIV-1 - Kingella potus
KEGG pathway kpot03250
Organism: Kingella potus (Prokaryotes > Bacteria > Betaproteobacteria > Kingella)
Genes are placed on KEGG's reference pathway by orthology. The organism may not use every step.
Class: Genetic Information Processing > Information processing in viruses

Genes
* LVJ84_06170: peptidyl-prolyl cis-trans isomerase [K03767; EC 5.2.1.8]
